EMBL GEMs Nocardia tenerifensis NBRC 101015: Glycine, serine, alanine, and threonine metabolism
Organism: Nocardia tenerifensis NBRC 101015
4 reactions and 3 genes.
The model file names no subsystems; reactions are grouped by the subsystem or pathway that their identifiers have in BiGG, VMH, KEGG or MetaCyc, so a group may be only a fragment of its pathway.

reaction | equation | compartment | EC | gene rule | PMID
Glycine C acetyltransferase  irreversible | L-2-Amino-3-oxobutanoate + Coenzyme A -> Acetyl-CoA + Glycine | cytosol | 2.3.1.37 | WP_040735188.1 | -
HSDx | L-Homoserine + Nicotinamide adenine dinucleotide <-> L-Aspartate 4-semialdehyde + H+ + Nicotinamide adenine dinucleotide - reduced | cytosol | 1.1.1.3 | WP_083894280.1 | -
L-allo-Threonine Aldolase | L-Allo-threonine -> Acetaldehyde + Glycine | cytosol | 4.1.2.5 | WP_040740655.1 | -
Threonine aldolase | L-Threonine -> Acetaldehyde + Glycine | cytosol | 4.1.2.5 | WP_040740655.1 | -